A KEGG organism pathway
Organism: Pyrus x bretschneideri (Chinese white pear) (Eukaryotes > Plants > Eudicots > Rose family)
Derived from the reference map by orthology, which does not show that the pathway is active here.

Reaction sequence 1:
1) Acetyl-CoA + Oxaloacetate <=> Citrate. Citrate + CoA <=> Acetyl-CoA + H2O + Oxaloacetate (R00351, EC 2.3.3.1). Catalysed by citrate synthase: 103945808, 103941528, 103931748, 103954922.
2) Citrate <=> cis-Aconitate. Citrate <=> cis-Aconitate + H2O (R01325, EC 4.2.1.3). Catalysed by aconitate hydratase: 103936700, 103944536, 103953436, 103929578, 103951452.
3) cis-Aconitate <=> Isocitrate. Isocitrate <=> cis-Aconitate + H2O (R01900, EC 4.2.1.3). Catalysed by aconitate hydratase: 103936700, 103944536, 103953436, 103929578, 103951452.
4) Isocitrate => Glyoxylate. Isocitrate <=> Succinate + Glyoxylate (R00479, EC 4.1.3.1). Catalysed by isocitrate/methylisocitrate lyase: 103934238, 103944520.
5) Acetyl-CoA + Glyoxylate <=> (S)-Malate. (S)-Malate + CoA <=> Acetyl-CoA + H2O + Glyoxylate (R00472, EC 2.3.3.9). Catalysed by malate synthase: 103929130.
6) (S)-Malate <=> Oxaloacetate. (S)-Malate + NAD+ <=> Oxaloacetate + NADH + H+ (R00342, EC 1.1.1.37). Catalysed by malate dehydrogenase: 103927773, 103953311, 103931821, 103932290, 103932637; malate dehydrogenase: 103927940, 103932398, 103931443, 103958712, 103967046, 103967049, 103964654.

Reaction sequence 2 (genes listed for only part of it):
1) D-Ribulose 1,5-bisphosphate => 2-Phosphoglycolate + 3-Phospho-D-glycerate. D-Ribulose 1,5-bisphosphate + Oxygen <=> 3-Phospho-D-glycerate + 2-Phosphoglycolate (R03140, EC 4.1.1.39). Catalysed by ribulose-bisphosphate carboxylase small chain: 103947596, 103948502, 103928816, 103934623, 103948503.
2) 2-Phosphoglycolate => Glycolate. 2-Phosphoglycolate + H2O <=> Glycolate + Orthophosphate (R01334, EC 3.1.3.18). Catalysed by phosphoglycolate phosphatase: 103963715, 103951833.
3) Glycolate + Oxygen <=> Glyoxylate + Hydrogen peroxide (R00475, EC 1.1.3.15). Catalysed by (S)-2-hydroxy-acid oxidase: 103939610, 103936200, 103945960, 103951291, 103929251, 103929260, 103929269, 103966866.
4) Hydrogen peroxide => Oxygen. Reaction R00009. No gene is listed for this step.
5) From the product of step 3: Glyoxylate + L-Glutamate => 2-Oxoglutarate + Glycine. Glycine + 2-Oxoglutarate <=> Glyoxylate + L-Glutamate (R00372, EC 2.6.1.4, 2.6.1.44). Catalysed by alanine-glyoxylate transaminase / serine-glyoxylate transaminase / serine-pyruvate transaminase: 103934581, 103930865; glutamate--glyoxylate aminotransferase: 103949832.
Alternative to step 5: Glyoxylate => Glycine. L-Alanine + Glyoxylate <=> Pyruvate + Glycine (R00369, EC 2.6.1.44). Catalysed by alanine-glyoxylate transaminase / serine-glyoxylate transaminase / serine-pyruvate transaminase: 103934581, 103930865; glutamate--glyoxylate aminotransferase: 103949832.
6) Glycine => L-Serine. 5,10-Methylenetetrahydrofolate + Glycine + H2O <=> Tetrahydrofolate + L-Serine (R00945, EC 2.1.2.1). Catalysed by glycine hydroxymethyltransferase: 103930939, 103941449, 103934814, 103951115, 103936129, 103937634, 103932900, 103954691, 103959893, 103960588, 103962557, 103959444.
7) L-Serine + Glyoxylate <=> Hydroxypyruvate + Glycine (R00588, EC 2.6.1.45). Catalysed by alanine-glyoxylate transaminase / serine-glyoxylate transaminase / serine-pyruvate transaminase: 103934581, 103930865.
8) Hydroxypyruvate => D-Glycerate. D-Glycerate + NAD+ <=> Hydroxypyruvate + NADH + H+ (R01388, EC 1.1.1.29, 1.1.1.81). Catalysed by glycerate dehydrogenase: 103946631, 103965625; glyoxylate/hydroxypyruvate reductase: 103930425. Alternatively: D-Glycerate + NADP+ <=> Hydroxypyruvate + NADPH + H+ (R01392, EC 1.1.1.79, 1.1.1.81). Catalysed by glyoxylate/hydroxypyruvate reductase: 103930425; glyoxylate/succinic semialdehyde reductase: 103944427.
9) D-Glycerate => 3-Phospho-D-glycerate. ATP + D-Glycerate <=> ADP + 3-Phospho-D-glycerate (R01514, EC 2.7.1.31). Catalysed by D-glycerate 3-kinase: 103931293.
10) From the product of step 7: Glycine => Ammonia. Glycine + Tetrahydrofolate + NAD+ <=> 5,10-Methylenetetrahydrofolate + Ammonia + CO2 + NADH + H+ (R01221, EC 1.4.1.27). Catalysed by glycine cleavage system P protein (glycine dehydrogenase): 103952059; dihydrolipoyl dehydrogenase: 103940492, 103961256, 103959321; glycine cleavage system T protein (aminomethyltransferase): 103949713, 103948196; glycine cleavage system H protein: 103945156, 103962468, 103941124, 103965719, 103967442.

Further reactions:
Acetyl-CoA => Acetoacetyl-CoA. 2 Acetyl-CoA <=> CoA + Acetoacetyl-CoA (R00238, EC 2.3.1.9). Catalysed by acetyl-CoA C-acetyltransferase: 103951803, 103942606, 103963719.
Formate <=> CO2. Formate + NAD+ <=> H+ + CO2 + NADH (R00519, EC 1.17.1.9). Catalysed by formate dehydrogenase: 103926915, 103963948.
Glycolate <=> Glyoxylate. Glycolate + NADP+ <=> Glyoxylate + NADPH + H+ (R00465, EC 1.1.1.79). Catalysed by glyoxylate/hydroxypyruvate reductase: 103930425; glyoxylate/succinic semialdehyde reductase: 103944427.
Glycolate <=> Glyoxylate. Glycolate + NAD+ <=> Glyoxylate + NADH + H+ (R00717, EC 1.1.1.29). Catalysed by glycerate dehydrogenase: 103946631, 103965625.
L-Glutamate => L-Glutamine. ATP + L-Glutamate + Ammonia <=> ADP + Orthophosphate + L-Glutamine (R00253, EC 6.3.1.2). Catalysed by glutamine synthetase: 103931159, 103932105, 103943201, 103950553, 103943555, 103959902, 103959439.
L-Glutamine + 2-Oxoglutarate => L-Glutamate. 2 L-Glutamate + 2 Oxidized ferredoxin <=> L-Glutamine + 2-Oxoglutarate + 2 Reduced ferredoxin + 2 H+ (R00021, EC 1.4.7.1). Catalysed by glutamate synthase (ferredoxin): 103928813.
Acetate => Acetyl-CoA. ATP + Acetate + CoA <=> AMP + Diphosphate + Acetyl-CoA (R00235, EC 6.2.1.1). Catalysed by acetyl-CoA synthetase: 103936987, 103966615; acetate/butyrate---CoA ligase: 103940498, 103959327.
N-Formylderivatives => Formate. Formamide + H2O <=> Formate + Ammonia (R00524, EC 3.5.1.49). Catalysed by formamidase: 103967744.
N-Formylderivatives => Formate. 10-Formyltetrahydrofolate + H2O <=> Formate + Tetrahydrofolate (R00944, EC 3.5.1.10). Catalysed by formyltetrahydrofolate deformylase: 103938009.

This pathway is Glyoxylate and dicarboxylate metabolism - Pyrus x bretschneideri (Chinese white pear).
KEGG pathway pxb00630
Class: Metabolism > Carbohydrate metabolism

Modules complete in this genome:
Glyoxylate cycle (M00012)
Glycine cleavage system (M00621)
